Xylene degradation - Corynebacterium halotolerans
KEGG pathway chn00622
Organism: Corynebacterium halotolerans (Prokaryotes > Bacteria > Actinomycetota > Corynebacterium)
Derived from the reference map by orthology, which does not show that the pathway is active here.
Class: Metabolism > Xenobiotics biodegradation and metabolism

## Benzoate degradation, benzoate => catechol / methylbenzoate => methylcatechol (module M00551, complete in this genome)
1) Benzoate => (1R,6S)-1,6-Dihydroxycyclohexa-2,4-diene-1-carboxylate. Benzoate + NADH + H+ + Oxygen <=> (1R,6S)-1,6-Dihydroxycyclohexa-2,4-diene-1-carboxylate + NAD+ (R05621, EC 1.14.12.10). Catalysed by benzoate/toluate 1,2-dioxygenase subunit alpha: A605_11125; benzoate/toluate 1,2-dioxygenase subunit beta: A605_11130; benzoate/toluate 1,2-dioxygenase reductase component: A605_11135.
2) (1R,6S)-1,6-Dihydroxycyclohexa-2,4-diene-1-carboxylate => Catechol. (1R,6S)-1,6-Dihydroxycyclohexa-2,4-diene-1-carboxylate + NAD+ <=> Catechol + NADH + CO2 + H+ (R00813, EC 1.3.1.25). Catalysed by dihydroxycyclohexadiene carboxylate dehydrogenase: benD (A605_11140).
3) New starting compound: Toluate => cis-1,2-Dihydroxy-4-methylcyclohexa-3,5-diene-1-carboxylate. Toluate + Oxygen + NADH + H+ <=> cis-1,2-Dihydroxy-4-methylcyclohexa-3,5-diene-1-carboxylate + NAD+ (R05290, EC 1.14.12.-). Catalysed by benzoate/toluate 1,2-dioxygenase subunit alpha: A605_11125; benzoate/toluate 1,2-dioxygenase subunit beta: A605_11130; benzoate/toluate 1,2-dioxygenase reductase component: A605_11135.
4) cis-1,2-Dihydroxy-4-methylcyclohexa-3,5-diene-1-carboxylate => 4-Methylcatechol. cis-1,2-Dihydroxy-4-methylcyclohexa-3,5-diene-1-carboxylate + NAD+ <=> 4-Methylcatechol + CO2 + NADH + H+ (R05292, EC 1.3.1.67). Catalysed by dihydroxycyclohexadiene carboxylate dehydrogenase: benD.
5) New starting compound: o-Toluate => 1,2-Dihydroxy-6-methylcyclohexa-3,5-dienecarboxylate. o-Toluate + Oxygen + NADH + H+ <=> 1,2-Dihydroxy-6-methylcyclohexa-3,5-dienecarboxylate + NAD+ (R05428, EC 1.14.12.-). Catalysed by benzoate/toluate 1,2-dioxygenase subunit alpha: A605_11125; benzoate/toluate 1,2-dioxygenase subunit beta: A605_11130; benzoate/toluate 1,2-dioxygenase reductase component: A605_11135.
6) 1,2-Dihydroxy-6-methylcyclohexa-3,5-dienecarboxylate => 2,3-Dihydroxytoluene. 1,2-Dihydroxy-6-methylcyclohexa-3,5-dienecarboxylate + NAD+ <=> 2,3-Dihydroxytoluene + NADH + CO2 + H+ (R05314, EC 1.3.1.68). Catalysed by dihydroxycyclohexadiene carboxylate dehydrogenase: benD.
7) New starting compound: m-Methylbenzoate => 1,6-Dihydroxy-5-methylcyclohexa-2,4-dienecarboxylate. m-Methylbenzoate + NADH + Oxygen + H+ <=> 1,6-Dihydroxy-5-methylcyclohexa-2,4-dienecarboxylate + NAD+ (R05665, EC 1.14.12.-). Catalysed by benzoate/toluate 1,2-dioxygenase subunit alpha: A605_11125; benzoate/toluate 1,2-dioxygenase subunit beta: A605_11130; benzoate/toluate 1,2-dioxygenase reductase component: A605_11135.
8) 1,6-Dihydroxy-5-methylcyclohexa-2,4-dienecarboxylate => 2,3-Dihydroxytoluene. 1,6-Dihydroxy-5-methylcyclohexa-2,4-dienecarboxylate + NAD+ <=> 2,3-Dihydroxytoluene + CO2 + NADH + H+ (R05309, EC 1.3.1.-). Catalysed by dihydroxycyclohexadiene carboxylate dehydrogenase: benD.

## Further reactions
2-Hydroxy-2,4-pentadienoate => 4-Hydroxy-2-oxopentanoate. 2-Hydroxy-2,4-pentadienoate + H2O <=> 4-Hydroxy-2-oxopentanoate (R02601, EC 4.2.1.80). Catalysed by 2-keto-4-pentenoate hydratase: A605_04765.
4-Methylcatechol => 2-Hydroxy-5-methyl-cis,cis-muconic semialdehyde. 4-Methylcatechol + Oxygen <=> 2-Hydroxy-5-methyl-cis,cis-muconic semialdehyde (R05295, EC 1.13.11.2). Catalysed by catechol 2,3-dioxygenase: A605_06400.
2-Hydroxy-5-methyl-cis,cis-muconate <=> 2-Oxo-5-methyl-cis-muconate (R05389, EC 5.3.2.6). Catalysed by 4-oxalocrotonate tautomerase: A605_04760.
2-Oxo-5-methyl-cis-muconate => 2-Hydroxy-cis-hex-2,4-dienoate. 2-Oxo-5-methyl-cis-muconate <=> 2-Hydroxy-cis-hex-2,4-dienoate + CO2 (R05374, EC 4.1.1.77). Catalysed by 2-oxo-3-hexenedioate decarboxylase: A605_04755.
Toluate => cis-1,2-Dihydroxy-4-methylcyclohexa-3,5-diene-1-carboxylate. Toluate + Oxygen + NADPH + H+ <=> cis-1,2-Dihydroxy-4-methylcyclohexa-3,5-diene-1-carboxylate + NADP+ (R05291, EC 1.14.12.-). Catalysed by benzoate/toluate 1,2-dioxygenase subunit alpha: A605_11125; benzoate/toluate 1,2-dioxygenase subunit beta: A605_11130; benzoate/toluate 1,2-dioxygenase reductase component: A605_11135.
cis-1,2-Dihydroxy-4-methylcyclohexa-3,5-diene-1-carboxylate => 4-Methylcatechol. cis-1,2-Dihydroxy-4-methylcyclohexa-3,5-diene-1-carboxylate + NADP+ <=> 4-Methylcatechol + CO2 + NADPH + H+ (R05293, EC 1.3.1.67). Catalysed by dihydroxycyclohexadiene carboxylate dehydrogenase: benD.
2,3-Dihydroxytoluene => 2-Hydroxy-6-keto-2,4-heptadienoate. 2,3-Dihydroxytoluene + Oxygen <=> 2-Hydroxy-6-keto-2,4-heptadienoate (R04089, EC 1.13.11.2). Catalysed by catechol 2,3-dioxygenase: A605_06400.

## Modules complete in this genome
Benzoate degradation, benzoate => catechol / methylbenzoate => methylcatechol (M00551)
